L-leucine degradation in Aleadryas rufinucha

Class: Amino-acid degradation. Proteins placed by automatic annotation (unreviewed entries).

Sub-pathway: (S)-3-hydroxy-3-methylglutaryl-CoA from 3-isovaleryl-CoA
Step 1 of 3: isovaleryl-CoA dehydrogenase (EC 1.3.8.4); short-chain acyl-CoA dehydrogenase (EC 1.3.8.1). Genes: Ivd (ALERUF_R07336, A0A7K8H996)
  3-methylbutanoyl-CoA + oxidized [electron-transfer flavoprotein] + H(+) = 3-methylbut-2-enoyl-CoA + reduced [electron-transfer flavoprotein] [RHEA:12276]
  butanoyl-CoA + oxidized [electron-transfer flavoprotein] + H(+) = (2E)-butenoyl-CoA + reduced [electron-transfer flavoprotein] [RHEA:24004]
  pentanoyl-CoA + oxidized [electron-transfer flavoprotein] + H(+) = (2E)-pentenoyl-CoA + reduced [electron-transfer flavoprotein] [RHEA:43456]
  hexanoyl-CoA + oxidized [electron-transfer flavoprotein] + H(+) = (2E)-hexenoyl-CoA + reduced [electron-transfer flavoprotein] [RHEA:43464]
Step 2 of 3: methylcrotonoyl-CoA carboxylase (EC 6.4.1.4). Genes: Mccc2 (ALERUF_R14017, A0A7K8H6T8), ALERUF_R01213 (A0A7K8HX32)
  3-methylbut-2-enoyl-CoA + hydrogencarbonate + ATP = 3-methyl-(2E)-glutaconyl-CoA + ADP + phosphate + H(+) [RHEA:13589]
